# Lipid metabolism > lipid trafficking > endoplasmic reticulum-plastid lipid transfer > TGD lipid importer complex > substrate binding component TGD2

Organism: Petunia axillaris
Source: MapMan bin assignment (PLAZA 5.0)

Genes assigned to this bin (4):
Peaxi162Scf00036g02120, Peaxi162Scf00036g02121, Peaxi162Scf00276g01115, Peaxi162Scf00580g00069

Identifier: 5.8.2.2.2
Parent bin: Lipid metabolism > lipid trafficking > endoplasmic reticulum-plastid lipid transfer > TGD lipid importer complex
